Cellular respiration > tricarboxylic acid cycle > succinate dehydrogenase complex > components > flavoprotein component SDH1
Glycine max, MapMan bin assignment (PLAZA 5.0)

Identifier: 2.3.6.1.1
Parent bin: Cellular respiration > tricarboxylic acid cycle > succinate dehydrogenase complex > components

Genes assigned to this bin (3):
- LOC100818379 (succinate dehydrogenase [ubiquinone] flavoprotein subunit 1, mitochondrial)
- LOC100803020 (succinate dehydrogenase [ubiquinone] flavoprotein subunit 1, mitochondrial)
- LOC100802169 (succinate dehydrogenase [ubiquinone] flavoprotein subunit 1, mitochondrial)
